Phospholipid metabolism in Duganella callida

Class: Lipid metabolism. Proteins placed by automatic annotation (unreviewed entries).

Member: acyl phosphate:glycerol-3-phosphate acyltransferase (EC 2.3.1.275). Genes: plsY (E4L98_20220, A0A4Y9SCZ4)
  an acyl phosphate + sn-glycerol 3-phosphate = a 1-acyl-sn-glycero-3-phosphate + phosphate [RHEA:34075]
Member: phosphate acyltransferase (EC 2.3.1.274). Genes: plsX (E4L98_06795, A0A4Y9SL76)
  a fatty acyl-[ACP] + phosphate = an acyl phosphate + holo-[ACP] [RHEA:42292]
